Organism: Sphaerimonospora thailandensis. Proteins placed by automatic annotation (unreviewed entries).

Member: N-acetylmuramic acid 6-phosphate etherase (EC 4.2.1.126). Genes: murQ (Mth01_07440, A0A8J3VY14)
  N-acetyl-D-muramate 6-phosphate + H2O = N-acetyl-D-glucosamine 6-phosphate + (R)-lactate [RHEA:26410]

Pathway: N-acetylmuramate degradation (amino-sugar metabolism) in Sphaerimonospora thailandensis.
